Organism: Psychrobacter sanguinis. Proteins placed by automatic annotation (unreviewed entries).

Sub-pathway: D-alanine from L-alanine
Step 1 of 1: alanine racemase (EC 5.1.1.1). Genes: alr (GB996_04360, A0A844LZS0)
  L-alanine = D-alanine [RHEA:20249]

Pathway: D-alanine biosynthesis (amino-acid biosynthesis) in Psychrobacter sanguinis.
